Organism: Naegleria fowleri. Proteins placed by automatic annotation (unreviewed entries).

Member: very-long-chain (3R)-3-hydroxyacyl-CoA dehydratase (EC 4.2.1.134). Genes: FDP41_003684 (A0A6A5BRV5), FDP41_001161 (A0A6A5C291)
  a very-long-chain (3R)-3-hydroxyacyl-CoA = a very-long-chain (2E)-enoyl-CoA + H2O [RHEA:45812]
Other members. Genes: FDP41_000784 (A0A6A5CHU9)

Pathway: fatty acid biosynthesis (lipid metabolism) in Naegleria fowleri.
